Organism: Micrococcus endophyticus. Proteins placed by automatic annotation (unreviewed entries).

Sub-pathway: FMN from riboflavin (ATP route)
Step 1 of 1: riboflavin kinase (EC 2.7.1.26); FAD synthase (EC 2.7.7.2). Genes: HDA33_001156 (A0A7W9JJX2)
  riboflavin + ATP = FMN + ADP + H(+) [RHEA:14357]
  FMN + ATP + H(+) = FAD + diphosphate [RHEA:17237]

Pathway: FMN biosynthesis (cofactor biosynthesis) in Micrococcus endophyticus.
